3-deoxy-D-manno-octulosonate biosynthesis in Jannaschia rubra

Class: Carbohydrate biosynthesis. Proteins placed by automatic annotation (unreviewed entries).

Sub-pathway: 3-deoxy-D-manno-octulosonate from D-ribulose 5-phosphate
Step 2 of 3: 3-deoxy-8-phosphooctulonate synthase (EC 2.5.1.55). Genes: kdsA (JAN5088_01348, A0A0M6XPP5)
  D-arabinose 5-phosphate + phosphoenolpyruvate + H2O = 3-deoxy-alpha-D-manno-2-octulosonate-8-phosphate + phosphate [RHEA:14053]
